(R)-pantothenate biosynthesis in Methylocella silvestris BL2

Class: Cofactor biosynthesis. Proteins placed by automatic annotation (unreviewed entries).

Sub-pathway: (R)-pantoate from 3-methyl-2-oxobutanoate
Step 2 of 2: 2-dehydropantoate 2-reductase (EC 1.1.1.169). Genes: Msil_0107 (B8EL94), Msil_2600 (B8EQ33)
  (R)-pantoate + NADP(+) = 2-dehydropantoate + NADPH + H(+) [RHEA:16233]

Sub-pathway: (R)-pantothenate from (R)-pantoate and beta-alanine
Step 1 of 1: pantoate--beta-alanine ligase (AMP-forming) (EC 6.3.2.1). Genes: panC (Msil_0084, B8EL72)
  (R)-pantoate + beta-alanine + ATP = (R)-pantothenate + AMP + diphosphate + H(+) [RHEA:10912]
